L-arginine biosynthesis in Jeotgalicoccus halotolerans

Class: Amino-acid biosynthesis. Proteins placed by automatic annotation (unreviewed entries).

Sub-pathway: L-arginine from L-ornithine and carbamoyl phosphate
Step 2 of 3: argininosuccinate synthase (EC 6.3.4.5). Genes: argG (DFR63_0738, A0A3E0B175)
  L-citrulline + L-aspartate + ATP = 2-(N(omega)-L-arginino)succinate + AMP + diphosphate + H(+) [RHEA:10932]
Step 3 of 3: argininosuccinate lyase (EC 4.3.2.1). Genes: argH (DFR63_0737, A0A3E0B187)
  2-(N(omega)-L-arginino)succinate = fumarate + L-arginine [RHEA:24020]

Sub-pathway: N(2)-acetyl-L-ornithine from L-glutamate
Step 1 of 4: amino-acid N-acetyltransferase (EC 2.3.1.1); glutamate N-acetyltransferase (EC 2.3.1.35). Genes: argJ (DFR63_2122, A0A3E0ASQ8)
  L-glutamate + acetyl-CoA = N-acetyl-L-glutamate + CoA + H(+) [RHEA:24292]
  N(2)-acetyl-L-ornithine + L-glutamate = N-acetyl-L-glutamate + L-ornithine [RHEA:15349]
Step 2 of 4: acetylglutamate kinase (EC 2.7.2.8). Genes: argB (DFR63_2123, A0A3E0AW16)
  N-acetyl-L-glutamate + ATP = N-acetyl-L-glutamyl 5-phosphate + ADP [RHEA:14629]
Step 3 of 4: N-acetyl-gamma-glutamyl-phosphate reductase (EC 1.2.1.38). Genes: argC (DFR63_2121, A0A3E0ASK4)
  N-acetyl-L-glutamate 5-semialdehyde + phosphate + NADP(+) = N-acetyl-L-glutamyl 5-phosphate + NADPH + H(+) [RHEA:21588]
Step 4 of 4: acetylornithine transaminase (EC 2.6.1.11). Genes: argD (DFR63_2124, A0A3E0ASN2)
  N(2)-acetyl-L-ornithine + 2-oxoglutarate = N-acetyl-L-glutamate 5-semialdehyde + L-glutamate [RHEA:18049]

Not placed at a step:
Other members. Genes: argR (DFR63_0707, A0A3E0B108)
